# Arginine and proline metabolism - Amborella trichopoda
KEGG pathway atr00330
Organism: Amborella trichopoda (Eukaryotes > Plants > Basal angiosperms > Amborella family)
The steps and any description are KEGG's general ones. This genome's genes are matched to them by orthology.
Class: Metabolism > Amino acid metabolism

Proline metabolism (module M00972, complete in this genome)
Step 1: L-Ornithine <=> L-Glutamate 5-semialdehyde. L-Ornithine + 2-Oxoglutarate <=> L-Glutamate 5-semialdehyde + L-Glutamate (R00667, EC 2.6.1.13). Catalysed by ornithine--oxo-acid transaminase: DELTA-OAT (18427250).
Step 2: L-Glutamate 5-semialdehyde <=> (S)-1-Pyrroline-5-carboxylate. L-Glutamate 5-semialdehyde <=> (S)-1-Pyrroline-5-carboxylate + H2O (R03314). Non-enzymatic.
Step 3: (S)-1-Pyrroline-5-carboxylate <=> L-Proline. L-Proline + NAD+ <=> (S)-1-Pyrroline-5-carboxylate + NADH + H+ (R01248, EC 1.5.1.2). Catalysed by pyrroline-5-carboxylate reductase: P5CR (18433195). Alternatively: L-Proline + NADP+ <=> (S)-1-Pyrroline-5-carboxylate + NADPH + H+ (R01251, EC 1.5.1.2). Catalysed by pyrroline-5-carboxylate reductase: P5CR.
Step 4: L-Proline => (S)-1-Pyrroline-5-carboxylate. L-Proline + Quinone <=> (S)-1-Pyrroline-5-carboxylate + Hydroquinone (R01253, EC 1.5.5.2). Catalysed by proline dehydrogenase: 18434040.

Proline biosynthesis, glutamate => proline (module M00015, complete in this genome)
Step 1: L-Glutamate => L-Glutamyl 5-phosphate. ATP + L-Glutamate <=> ADP + L-Glutamyl 5-phosphate (R00239, EC 2.7.2.11). Catalysed by delta-1-pyrroline-5-carboxylate synthetase: 18436293.
Step 2: L-Glutamyl 5-phosphate => L-Glutamate 5-semialdehyde. L-Glutamate 5-semialdehyde + Orthophosphate + NADP+ <=> L-Glutamyl 5-phosphate + NADPH + H+ (R03313, EC 1.2.1.41). Catalysed by delta-1-pyrroline-5-carboxylate synthetase: 18436293.
Step 3: L-Glutamate 5-semialdehyde <=> (S)-1-Pyrroline-5-carboxylate. L-Glutamate 5-semialdehyde <=> (S)-1-Pyrroline-5-carboxylate + H2O (R03314). Non-enzymatic.
Step 4: (S)-1-Pyrroline-5-carboxylate <=> L-Proline. Reaction R01251 (P5CR), as in step 3 of module M00972.

Polyamine biosynthesis, arginine => ornithine => putrescine (module M00134, complete in this genome)
Step 1: L-Arginine => L-Ornithine. L-Arginine + H2O <=> L-Ornithine + Urea (R00551, EC 3.5.3.1). Catalysed by arginase: 18429261.
Step 2: L-Ornithine => Putrescine. L-Ornithine <=> Putrescine + CO2 (R00670, EC 4.1.1.17). Catalysed by ornithine decarboxylase: 18424207.

Polyamine biosynthesis, arginine => agmatine => putrescine => spermidine (module M00133, partly present)
Step 1: L-Arginine => Agmatine. L-Arginine <=> Agmatine + CO2 (R00566, EC 4.1.1.19). Catalysed by arginine decarboxylase: ADC2 (18444630).
Step 2: Agmatine => Putrescine. Reaction R01157. No gene is listed for this step.
Step 3: New starting compound: S-Adenosyl-L-methionine => S-Adenosylmethioninamine. S-Adenosyl-L-methionine + H+ <=> S-Adenosylmethioninamine + CO2 (R00178, EC 4.1.1.50). Catalysed by S-adenosylmethionine decarboxylase: 18422718, 18435332, BUD2 (18440649).
Step 4: S-Adenosylmethioninamine + Putrescine => Spermidine. S-Adenosylmethioninamine + Putrescine <=> 5'-Methylthioadenosine + Spermidine (R01920, EC 2.5.1.16). Catalysed by spermidine synthase: 18434105, 18434106, 18440320, 18447476.

Further reactions
* N4-Acetylaminobutanal => 4-Acetamidobutanoate. N4-Acetylaminobutanal + NAD+ + H2O <=> 4-Acetamidobutanoate + NADH + H+ (R05050, EC 1.2.1.3). Catalysed by aldehyde dehydrogenase (NAD+): ALDH3F1 (18424504), 18434098, ALDH3H1 (18436921); aldehyde dehydrogenase family 7 member A1: ALDH7B4 (18439499).
* L-Glutamate 5-semialdehyde => L-Glutamate. L-Glutamate 5-semialdehyde + NADP+ + H2O <=> L-Glutamate + NADPH + H+ (R13148, EC 1.2.1.88). Catalysed by 1-pyrroline-5-carboxylate dehydrogenase: ALDH12A1 (18431966).
* L-Arginine => N(omega)-Hydroxyarginine. L-Arginine + Oxygen + NADPH + H+ <=> N(omega)-Hydroxyarginine + NADP+ + H2O (R00558, EC 1.14.13.39). Catalysed by nitric oxide-associated protein 1, plant: NOA1 (18428833).
* N(omega)-Hydroxyarginine => Nitric oxide. NADPH + 2 N(omega)-Hydroxyarginine + 2 Oxygen + H+ <=> NADP+ + 2 Nitric oxide + 2 L-Citrulline + 2 H2O (R00111, EC 1.14.13.39). Catalysed by nitric oxide-associated protein 1, plant: NOA1.
* 4-Guanidinobutanamide => 4-Guanidinobutanoate. 4-Guanidinobutanamide + H2O <=> 4-Guanidinobutanoate + Ammonia (R03180, EC 3.5.1.4). Catalysed by amidase: 110007882, 110007883, AMI1 (18440530), 18441708, 18441733.
* Agmatine => N-Carbamoylputrescine. Agmatine + H2O <=> N-Carbamoylputrescine + Ammonia (R01416, EC 3.5.3.12). Catalysed by agmatine deiminase: EMB1873 (18434030).
* N-Carbamoylputrescine => Putrescine. N-Carbamoylputrescine + H2O <=> Putrescine + CO2 + Ammonia (R01152, EC 3.5.1.53). Catalysed by N-carbamoylputrescine amidase: NLP1 (18441244).
* 4-Aminobutyraldehyde => 4-Aminobutanoate. 4-Aminobutyraldehyde + NADP+ + H2O <=> 4-Aminobutanoate + NADPH + H+ (R01986, EC 1.2.1.3). Catalysed by aldehyde dehydrogenase (NAD+): ALDH3F1, 18434098, ALDH3H1; aldehyde dehydrogenase family 7 member A1: ALDH7B4.
* 4-Aminobutyraldehyde => 4-Aminobutanoate. 4-Aminobutyraldehyde + NAD+ + H2O <=> 4-Aminobutanoate + NADH + H+ (R02549, EC 1.2.1.3). Catalysed by aldehyde dehydrogenase (NAD+): ALDH3F1, 18434098, ALDH3H1; aldehyde dehydrogenase family 7 member A1: ALDH7B4.
* Spermidine => 4-Aminobutyraldehyde. Spermidine + Oxygen + H2O <=> 1,3-Diaminopropane + 4-Aminobutyraldehyde + Hydrogen peroxide (R01914, EC 1.5.3.14). Catalysed by polyamine oxidase: 18434810, PAO1 (18440865), 18446729.
* Spermine => Spermidine. Spermine + Oxygen + H2O <=> Spermidine + 3-Aminopropanal + Hydrogen peroxide (R09076, EC 1.5.3.16, 1.5.3.17). Catalysed by spermine oxidase: PAO5 (18448170); polyamine oxidase: 18434810, PAO1, 18446729; polyamine oxidase: 18427217, 18437742.
* Spermidine => Putrescine. Spermidine + Oxygen + H2O <=> Putrescine + 3-Aminopropanal + Hydrogen peroxide (R09077, EC 1.5.3.17). Catalysed by polyamine oxidase: 18427217, 18437742.
* L-Glutamate 5-semialdehyde => L-Glutamate. L-Glutamate 5-semialdehyde + NAD+ + H2O <=> L-Glutamate + NADH + H+ (R00245, EC 1.2.1.88). Catalysed by 1-pyrroline-5-carboxylate dehydrogenase: ALDH12A1.
* (S)-1-Pyrroline-5-carboxylate => L-Glutamate. (S)-1-Pyrroline-5-carboxylate + NAD+ + 2 H2O <=> L-Glutamate + NADH + H+ (R00707, EC 1.2.1.88). Catalysed by 1-pyrroline-5-carboxylate dehydrogenase: ALDH12A1.
* L-Proline => Hydroxyproline. L-Proline + 2-Oxoglutarate + Oxygen <=> Hydroxyproline + Succinate + CO2 (R01252, EC 1.14.11.2). Catalysed by prolyl 4-hydroxylase: 105421378, 18424194, 18427910, 18431809, 18432636, 18434973, 18435714.
* L-1-Pyrroline-3-hydroxy-5-carboxylate => Hydroxyproline. Hydroxyproline + NAD+ <=> L-1-Pyrroline-3-hydroxy-5-carboxylate + NADH + H+ (R03291, EC 1.5.1.2). Catalysed by pyrroline-5-carboxylate reductase: P5CR.
* L-1-Pyrroline-3-hydroxy-5-carboxylate => Hydroxyproline. Hydroxyproline + NADP+ <=> L-1-Pyrroline-3-hydroxy-5-carboxylate + NADPH + H+ (R03293, EC 1.5.1.2). Catalysed by pyrroline-5-carboxylate reductase: P5CR.
* L-4-Hydroxyglutamate semialdehyde => L-erythro-4-Hydroxyglutamate. L-erythro-4-Hydroxyglutamate + NADH + H+ <=> L-4-Hydroxyglutamate semialdehyde + NAD+ + H2O (R05051, EC 1.2.1.88). Catalysed by 1-pyrroline-5-carboxylate dehydrogenase: ALDH12A1.
* L-erythro-4-Hydroxyglutamate => (4R)-4-Hydroxy-2-oxoglutarate. L-erythro-4-Hydroxyglutamate + 2-Oxoglutarate <=> (4R)-4-Hydroxy-2-oxoglutarate + L-Glutamate (R05052, EC 2.6.1.1). Catalysed by aspartate aminotransferase, chloroplastic: ASP5 (18438519); aspartate aminotransferase, cytoplasmic: 18426621; aspartate aminotransferase, mitochondrial: ASP1 (18426336).
* L-1-Pyrroline-3-hydroxy-5-carboxylate => L-erythro-4-Hydroxyglutamate. L-1-Pyrroline-3-hydroxy-5-carboxylate + NAD+ + 2 H2O <=> L-erythro-4-Hydroxyglutamate + NADH + H+ (R04444, EC 1.2.1.88). Catalysed by 1-pyrroline-5-carboxylate dehydrogenase: ALDH12A1.
* L-1-Pyrroline-3-hydroxy-5-carboxylate => L-erythro-4-Hydroxyglutamate. L-1-Pyrroline-3-hydroxy-5-carboxylate + NADP+ + 2 H2O <=> L-erythro-4-Hydroxyglutamate + NADPH + H+ (R04445, EC 1.2.1.88). Catalysed by 1-pyrroline-5-carboxylate dehydrogenase: ALDH12A1.
* Peptide => L-Proline. Peptide + H2O <=> L-Proline + Peptide (R00135, EC 3.4.11.5). Catalysed by proline iminopeptidase: PIP (18446890).

Modules complete in this genome
* Polyamine biosynthesis, arginine => ornithine => putrescine (M00134)
* Proline biosynthesis, glutamate => proline (M00015)
* Proline degradation, proline => glutamate (M00970)
* Proline metabolism (M00972)
